Bostr.10273s0459 targets
Boechera stricta, PlantRegMap

Method: promoter motif matches that lie in conserved elements or pass the FunTFBS conservation filter

Targets with a functional binding site (FunTFBS) (11):
Bostr.3148s0075, Bostr.20505s0007, Bostr.27991s0172, Bostr.13158s0079, Bostr.10273s0389, Bostr.20129s0156, Bostr.7867s1544, Bostr.26833s0169, Bostr.22252s0369, Bostr.15774s0010, Bostr.0556s0695

Targets with a motif in a conserved element (118):
Bostr.0556s0033, Bostr.0556s0123, Bostr.0556s0551, Bostr.0568s0116, Bostr.0568s0318, Bostr.10040s0018, Bostr.10064s0007, Bostr.10273s0485, Bostr.1040s0067, Bostr.11568s0046, Bostr.11793s0075, Bostr.11793s0122, Bostr.12659s0125, Bostr.12659s0130, Bostr.12722s0012, Bostr.13129s0099, Bostr.13129s0150, Bostr.13129s0424, Bostr.13158s0052, Bostr.13158s0307, Bostr.13671s0042, Bostr.1460s0074, Bostr.1460s0122, Bostr.1460s0123, Bostr.1460s0202,
Bostr.15654s0065, Bostr.15654s0090, Bostr.15697s0316, Bostr.15774s0156, Bostr.15774s0279, Bostr.15774s0280, Bostr.18351s0347, Bostr.18473s0059, Bostr.18473s0264, Bostr.18473s0265, Bostr.18473s0356, Bostr.19424s0193, Bostr.19424s0231, Bostr.19424s0292, Bostr.19424s0678, Bostr.19427s0015, Bostr.20055s0006, Bostr.20055s0033, Bostr.20055s0098, Bostr.20129s0119, Bostr.20129s0227, Bostr.20129s0295, Bostr.20129s0527, Bostr.20903s0015, Bostr.20903s0020,
Bostr.20903s0051, Bostr.20903s0066, Bostr.2199s0029, Bostr.22157s0177, Bostr.23794s0596, Bostr.23794s0806, Bostr.2392s0055, Bostr.24513s0140, Bostr.24513s0159, Bostr.24513s0176, Bostr.25219s0003, Bostr.25219s0197, Bostr.25219s0261, Bostr.25463s0231, Bostr.25463s0349, Bostr.2570s0068, Bostr.2570s0243, Bostr.25849s0003, Bostr.25993s0180, Bostr.25993s0366, Bostr.25993s0367, Bostr.25993s0440, Bostr.25993s0500, Bostr.26326s0025, Bostr.26326s0126,
Bostr.26527s0080, Bostr.26833s0022, Bostr.26833s0356, Bostr.26959s0139, Bostr.26959s0269, Bostr.27991s0046, Bostr.28625s0177, Bostr.28625s0250, Bostr.2902s0060, Bostr.2902s0113, Bostr.2902s0338, Bostr.29505s0034, Bostr.29514s0006, Bostr.29827s0123, Bostr.2983s0120, Bostr.2983s0191, Bostr.30057s0105, Bostr.3053s0021, Bostr.3148s0116, Bostr.3148s0172, Bostr.3288s0124, Bostr.3359s0106, Bostr.3640s0083, Bostr.3640s0121, Bostr.4824s0023,
Bostr.5022s0052, Bostr.5224s0023, Bostr.5325s0007, Bostr.6251s0063, Bostr.7128s0381, Bostr.7128s0428, Bostr.7200s0151, Bostr.7867s0054, Bostr.7867s0427, Bostr.7867s0630, Bostr.7867s0705, Bostr.7867s0813, Bostr.7867s1059, Bostr.7867s1311, Bostr.7903s0078, Bostr.9345s0038, Bostr.9345s0051, Bostr.9638s0006
